A KEGG organism pathway
Organism: Lysobacter gummosus (Prokaryotes > Bacteria > other Gammaproteobacteria > Lysobacter)
Derived from the reference map by orthology, which does not show that the pathway is active here.

[Reaction sequence 1]
(1) D-Fructose 6-phosphate => D-Glucosamine 6-phosphate. L-Glutamine + D-Fructose 6-phosphate <=> L-Glutamate + D-Glucosamine 6-phosphate (R00768, EC 2.6.1.16). Catalysed by glutamine---fructose-6-phosphate transaminase (isomerizing): LG3211_0129, glmS (LG3211_0738), glmS (LG3211_4644).
(2) D-Glucosamine 6-phosphate <=> alpha-D-Glucosamine 1-phosphate. alpha-D-Glucosamine 1-phosphate <=> D-Glucosamine 6-phosphate (R02060, EC 5.4.2.10). Catalysed by phosphoglucosamine mutase: glmM (LG3211_2190).
(3) alpha-D-Glucosamine 1-phosphate => N-Acetyl-alpha-D-glucosamine 1-phosphate. Acetyl-CoA + alpha-D-Glucosamine 1-phosphate <=> CoA + N-Acetyl-alpha-D-glucosamine 1-phosphate (R05332, EC 2.3.1.157). Catalysed by bifunctional UDP-N-acetylglucosamine pyrophosphorylase / glucosamine-1-phosphate N-acetyltransferase: glmU (LG3211_0723).
(4) N-Acetyl-alpha-D-glucosamine 1-phosphate => UDP-N-acetyl-alpha-D-glucosamine. UTP + N-Acetyl-alpha-D-glucosamine 1-phosphate <=> Diphosphate + UDP-N-acetyl-alpha-D-glucosamine (R00416, EC 2.7.7.23). Catalysed by bifunctional UDP-N-acetylglucosamine pyrophosphorylase / glucosamine-1-phosphate N-acetyltransferase: glmU.
(5) UDP-N-acetyl-alpha-D-glucosamine => UDP-N-acetyl-3-(1-carboxyvinyl)-D-glucosamine. Phosphoenolpyruvate + UDP-N-acetyl-alpha-D-glucosamine <=> UDP-N-acetyl-3-(1-carboxyvinyl)-D-glucosamine + Orthophosphate (R00660, EC 2.5.1.7). Catalysed by UDP-N-acetylglucosamine 1-carboxyvinyltransferase: murA (LG3211_1244).
(6) UDP-N-acetyl-3-(1-carboxyvinyl)-D-glucosamine => UDP-N-acetylmuramate. UDP-N-acetylmuramate + NAD+ <=> UDP-N-acetyl-3-(1-carboxyvinyl)-D-glucosamine + NADH + H+ (R03191, EC 1.3.1.98). Catalysed by UDP-N-acetylmuramate dehydrogenase: murB (LG3211_1794). Alternatively: UDP-N-acetylmuramate + NADP+ <=> UDP-N-acetyl-3-(1-carboxyvinyl)-D-glucosamine + NADPH + H+ (R03192, EC 1.3.1.98). Catalysed by UDP-N-acetylmuramate dehydrogenase: murB.

[Reaction sequence 2]
(1) 1,6-Anhydro-N-acetyl-beta-muramate => N-Acetylmuramic acid 6-phosphate. ATP + 1,6-Anhydro-N-acetyl-beta-muramate + H2O <=> ADP + N-Acetylmuramic acid 6-phosphate (R12755, EC 2.7.1.170). Catalysed by anhydro-N-acetylmuramic acid kinase: anmK (LG3211_0451).
(2) N-Acetylmuramic acid 6-phosphate => N-Acetylmuramate. N-Acetylmuramic acid 6-phosphate + H2O <=> N-Acetylmuramate + Orthophosphate (R11785, EC 3.1.3.105). Catalysed by N-acetyl-D-muramate 6-phosphate phosphatase: gph (LG3211_1873).
(3) N-Acetylmuramate => N-Acetylmuramic acid alpha-1-phosphate. N-Acetylmuramate + ATP <=> N-Acetylmuramic acid alpha-1-phosphate + ADP (R11024, EC 2.7.1.221). Catalysed by N-acetylmuramate 1-kinase: LG3211_1272.
(4) N-Acetylmuramic acid alpha-1-phosphate => UDP-N-acetylmuramate. N-Acetylmuramic acid alpha-1-phosphate + UTP <=> UDP-N-acetylmuramate + Diphosphate (R11025, EC 2.7.7.99). Catalysed by N-acetyl-alpha-D-muramate 1-phosphate uridylyltransferase: LG3211_1271.

[Reaction sequence 3]
(1) alpha-D-Glucose => alpha-D-Glucose 6-phosphate. ATP + alpha-D-Glucose <=> ADP + alpha-D-Glucose 6-phosphate (R01786, EC 2.7.1.2). Catalysed by glucokinase: LG3211_0172, glk (LG3211_2769), glk (LG3211_3659).
(2) alpha-D-Glucose 6-phosphate <=> D-Glucose 1-phosphate. D-Glucose 1-phosphate <=> alpha-D-Glucose 6-phosphate (R00959, EC 5.4.2.2). Catalysed by phosphoglucomutase: pgm (LG3211_2489); phosphomannomutase / phosphoglucomutase: LG3211_0444.
(3) D-Glucose 1-phosphate <=> UDP-glucose. UTP + D-Glucose 1-phosphate <=> Diphosphate + UDP-glucose (R00289, EC 2.7.7.9). Catalysed by UTP--glucose-1-phosphate uridylyltransferase: galU (LG3211_2906).

[Reaction sequence 4]
(1) D-Fructose 6-phosphate <=> D-Mannose 6-phosphate. D-Mannose 6-phosphate <=> D-Fructose 6-phosphate (R00772, EC 5.3.1.8). Catalysed by mannose-1-phosphate guanylyltransferase / mannose-6-phosphate isomerase: LG3211_4164.
(2) D-Mannose 6-phosphate <=> D-Mannose 1-phosphate (R01818, EC 5.4.2.8). Catalysed by phosphomannomutase / phosphoglucomutase: LG3211_0444.
(3) D-Mannose 1-phosphate <=> GDP-mannose. GTP + D-Mannose 1-phosphate <=> Diphosphate + GDP-mannose (R00885, EC 2.7.7.13). Catalysed by mannose-1-phosphate guanylyltransferase / mannose-6-phosphate isomerase: LG3211_4164.

[Reaction sequence 5]
(1) UDP-glucose => UDP-glucuronate. UDP-glucose + H2O + 2 NAD+ <=> UDP-glucuronate + 2 NADH + 2 H+ (R00286, EC 1.1.1.22). Catalysed by UDPglucose 6-dehydrogenase: LG3211_2702.
(2) UDP-glucuronate <=> UDP-D-galacturonate (R01385, EC 5.1.3.6). Catalysed by UDP-glucuronate 4-epimerase: LG3211_5113.

[Further reactions]
  UDP-glucose <=> UDP-alpha-D-galactose (R00291, EC 5.1.3.2). Catalysed by UDP-glucose 4-epimerase: galE (LG3211_3665), galE (LG3211_3853).
  UDP-N-acetyl-alpha-D-glucosamine <=> UDP-N-acetyl-D-mannosamine (R00420, EC 5.1.3.14). Catalysed by UDP-N-acetylglucosamine 2-epimerase (non-hydrolysing): LG3211_4633.
  Chitin => N-Acetyl-D-glucosamine. Chitin + H2O <=> N-Acetyl-D-glucosamine + Chitin (R01206, EC 3.2.1.14). Catalysed by chitinase: chtA (LG3211_1152), chtA (LG3211_1156), chiD (LG3211_4770).
  N-Acetyl-D-glucosamine 6-phosphate => D-Glucosamine 6-phosphate. N-Acetyl-D-glucosamine 6-phosphate + H2O <=> D-Glucosamine 6-phosphate + Acetate (R02059, EC 3.5.1.25). Catalysed by N-acetylglucosamine-6-phosphate deacetylase: nagA (LG3211_0128).
  N-Acetyl-D-glucosamine => N-Acetyl-alpha-D-glucosamine 1-phosphate. N-Acetyl-D-glucosamine + ATP <=> N-Acetyl-alpha-D-glucosamine 1-phosphate + ADP (R08968, EC 2.7.1.162, 2.7.1.-). Catalysed by N-acetylmuramate 1-kinase: LG3211_1272.
  Chitin => Chitobiose. Chitin + H2O <=> Chitobiose + Chitin (R02334, EC 3.2.1.14). Catalysed by chitinase: chtA, chiD.
  Chitobiose => N-Acetyl-D-glucosamine. Chitobiose + H2O <=> 2 N-Acetyl-D-glucosamine (R00022, EC 3.2.1.52). Catalysed by beta-N-acetylhexosaminidase: nagZ (LG3211_1762); hexosaminidase: LG3211_0169, LG3211_2331, hex (LG3211_2531).
  alpha-D-Glucose 6-phosphate <=> beta-D-Fructose 6-phosphate (R02740, EC 5.3.1.9). Catalysed by glucose-6-phosphate isomerase: pgi (LG3211_3165).
  alpha-D-Glucose 6-phosphate <=> D-Fructose 6-phosphate (R13199, EC 5.3.1.9). Catalysed by glucose-6-phosphate isomerase: pgi.
  D-Glucose 1-phosphate => dTDP-glucose. dTTP + D-Glucose 1-phosphate <=> Diphosphate + dTDP-glucose (R02328, EC 2.7.7.24). Catalysed by glucose-1-phosphate thymidylyltransferase: rfbA (LG3211_3656).
  1,4-beta-D-Xylan => D-Xylose. D-Xylose + 1,4-beta-D-Xylan <=> 1,4-beta-D-Xylan + H2O (R01433, EC 3.2.1.37). Catalysed by xylan 1,4-beta-xylosidase: LG3211_4805.
  Arabinan => L-Arabinose. Arabinan + H2O <=> Arabinan + L-Arabinose (R01762, EC 3.2.1.55). Catalysed by alpha-L-arabinofuranosidase: abjA (LG3211_1844).
  D-Mannose => D-Mannose 6-phosphate. Protein N(pi)-phospho-L-histidine + D-Mannose <=> Protein histidine + D-Mannose 6-phosphate (R02630, EC 2.7.1.191). Catalysed by mannose PTS system EIIA component: LG3211_1230.
  D-Fructose => D-Fructose 6-phosphate. ATP + D-Fructose <=> ADP + D-Fructose 6-phosphate (R00760, EC 2.7.1.4). Catalysed by fructokinase: frk1 (LG3211_4919).

Name of this pathway: Amino sugar and nucleotide sugar metabolism - Lysobacter gummosus
KEGG pathway lgu00520
Class: Metabolism > Glycan biosynthesis and metabolism

[Modules complete in this genome]
  UDP-Glc biosynthesis, Glc => UDP-Glc (M00549)
  UDP-GlcNAc biosynthesis, prokaryotes, Fru-6P => UDP-GlcNAc (M00909)
  UDP-MurNAc biosynthesis, Fru-6P => UDP-MurNAc (M00995)
  UDP-GlcA/GalA biosynthesis, UDP-Glc => UDP-GlcA => UDP-GalA (M00999)
  UDP-MurNAc biosynthesis, anhMurNAc => UDP-MurNAc (M00996)
  GDP-Man biosynthesis, Fru-6P => GDP-Man (M01000)
